A KEGG organism pathway
Organism: Parastagonospora nodorum (Eukaryotes > Fungi > Ascomycetes > Dothideomycetes)
Genes are placed on KEGG's reference pathway by orthology. The organism may not use every step.

## Genes
  SNOG_03213: hypothetical protein [K01052; EC 3.1.1.13]
  SNOG_00278: hypothetical protein [K01054; EC 3.1.1.23]
  SNOG_11256: hypothetical protein [K01495; EC 3.5.4.16]
  SNOG_10747: hypothetical protein [K01593; EC 4.1.1.28, 4.1.1.105]
  SNOG_09203: hypothetical protein [K03083; EC 2.7.11.26]
  SNOG_04404: hypothetical protein [K03283]
  SNOG_14320: heat shock 70kDa protein 1/6/8 [K03283]
  SNOG_14321): heat shock 70kDa protein 1/6/8 [K03283]
  SNOG_14320 SNOG_14321 (SNOG_14322): hypothetical protein [K03283]
  SNOG_00877: hypothetical protein [K04079]
  AY847792 (SNOG_03299): MAP kinase [K04371; EC 2.7.11.24]
  SNOG_16044: hypothetical protein [K04536]
  SNOG_06157 (SNOG_06158): hypothetical protein [K04630]
  AY327542 (SNOG_10086): G-alpha subunit [K04630]
  SNOG_00508: hypothetical protein [K06067; EC 3.5.1.98]
  SNOG_08245 (SNOG_08246): hypothetical protein [K07203; EC 2.7.11.1]
  SNOG_06790 (SNOG_06791): hypothetical protein [K07375]
  SNOG_01035: hypothetical protein [K08187]
  SNOG_12011: hypothetical protein [K08187]
  SNOG_14511: hypothetical protein [K15156]

Name of this pathway: map04900 - Parastagonospora nodorum
KEGG pathway pno04900
